Organism: Streptomyces turgidiscabies Car8. Proteins placed by automatic annotation (unreviewed entries).

Sub-pathway: dUMP from dCTP (dUTP route)
Step 2 of 2: dUTP diphosphatase (EC 3.6.1.23). Genes: dut (STRTUCAR8_08114, L7F0F3)
  dUTP + H2O = dUMP + diphosphate + H(+) [RHEA:10248]

Pathway: dUMP biosynthesis (pyrimidine metabolism) in Streptomyces turgidiscabies Car8.
